Clusters of the STRING functional association network
Organism: Nelumbo nucifera
Each line gives the genes, then the name.

LOC104586192, LOC104589157, LOC104590318, LOC104595976, LOC104597550, LOC104602142, LOC104606289, LOC104607627, LOC104608835, LOC104609586 -> Xanthophyll biosynthetic process, and VDE lipocalin domain
LOC104586192, LOC104589157, LOC104595976, LOC104608835, LOC104609586 -> Xanthophyll biosynthetic process, and Beta-carotene isomerase D27-like
LOC104590318, LOC104597550, LOC104602142, LOC104606289, LOC104607627 -> Xanthophyll biosynthetic process, and VDE lipocalin domain
LOC104589429, LOC104589367, LOC104596524, LOC104601462, LOC104600661, LOC104606975, LOC104608100 -> Carotene biosynthetic process, and Trans-isoprenyl diphosphate synthases, bacterial-type
LOC104592399, LOC104592762, LOC104595172, LOC104600203, LOC104604945, rpl22, rpl14, rpl16, rpl2, rps3 -> Mixed, incl. Large ribosomal subunit rRNA binding, and Ribosomal protein L24
LOC104585878, LOC104586453, LOC104587323, LOC104587634, LOC104589578, LOC104587818, LOC104585578, LOC104585991, LOC104586085, LOC104587061, LOC104592199, LOC104592756, LOC104588887, LOC104593131, LOC104589963, LOC104592929, LOC104593560, LOC104595574, LOC104591788, LOC104591883, LOC104592094, LOC104592431, LOC104594932, LOC104595489, LOC104597524, LOC104596219, LOC104597834, LOC104594534, LOC104595194, LOC104595576, LOC104599529, LOC104596611, LOC104599663, LOC104599771, LOC104599845, LOC104600774, LOC104601232, LOC104604139, LOC104602567, LOC104605048, LOC104606291, LOC104606861, LOC104607727, LOC104604584, LOC104605189, LOC104608870, LOC104610973, LOC104613423, LOC104610543, LOC104610544, LOC104600654, LOC104596676, LOC104596966, LOC104608345 -> Porphyrin and chlorophyll metabolism, and Pheophytinase, chloroplastic
LOC104585878, LOC104586453, LOC104587323, LOC104587634, LOC104589578, LOC104587818, LOC104585578, LOC104585991, LOC104587061, LOC104592199, LOC104592756, LOC104588887, LOC104593131, LOC104589963, LOC104592929, LOC104593560, LOC104595574, LOC104591788, LOC104591883, LOC104592094, LOC104592431, LOC104594932, LOC104597524, LOC104596219, LOC104597834, LOC104594534, LOC104595194, LOC104595576, LOC104599529, LOC104596611, LOC104599663, LOC104599771, LOC104600774, LOC104601232, LOC104604139, LOC104602567, LOC104606291, LOC104606861, LOC104604584, LOC104608870, LOC104610973, LOC104613423, LOC104610543, LOC104610544, LOC104600654, LOC104596676, LOC104596966, LOC104608345 -> Porphyrin and chlorophyll metabolism
rpl22, rpl14, rpl16, rpl2, rps3 -> Mixed, incl. Ribosomal protein L14p/L23e, and Ribosomal protein L22, bacterial/chloroplast-type
LOC104585878, LOC104589578, LOC104585578, LOC104592756, LOC104593131, LOC104589963, LOC104592929, LOC104591788, LOC104591883, LOC104592094, LOC104592431, LOC104597524, LOC104597834, LOC104594534, LOC104595576, LOC104599663, LOC104599771, LOC104600774, LOC104601232, LOC104606861, LOC104610973, LOC104610544, LOC104600654, LOC104596966 -> Heme biosynthetic process, and Magnesium chelatase activity
LOC104585878, LOC104589578, LOC104585578, LOC104592756, LOC104589963, LOC104592929, LOC104591883, LOC104592094, LOC104592431, LOC104594534, LOC104599663, LOC104599771, LOC104600774, LOC104600654 -> Metabolism of porphyrins, and Magnesium chelatase activity
LOC104585578, LOC104592929, LOC104592094, LOC104594534, LOC104599771 -> Protoporphyrinogen IX metabolic process
LOC104585878, LOC104589578, LOC104592756, LOC104589963, LOC104591883 -> Magnesium chelatase activity
LOC104593131, LOC104597524, LOC104597834, LOC104601232, LOC104610973, LOC104596966 -> Siroheme metabolic process, and uroporphyrinogen-III synthase activity
LOC104586453, LOC104587323, LOC104587634, LOC104587818, LOC104585991, LOC104587061, LOC104592199, LOC104588887, LOC104593560, LOC104594932, LOC104596219, LOC104595194, LOC104599529, LOC104596611, LOC104604139, LOC104602567, LOC104606291, LOC104604584, LOC104608870, LOC104613423, LOC104596676, LOC104608345 -> Chlorophyll catabolic process, and Porphyrin and chlorophyll metabolism
LOC104586453, LOC104587634, LOC104587818, LOC104585991, LOC104587061, LOC104592199, LOC104594932, LOC104596219, LOC104595194, LOC104599529, LOC104596611, LOC104604139, LOC104602567, LOC104596676, LOC104608345 -> Porphyrin and chlorophyll metabolism
LOC104587634, LOC104587818, LOC104587061, LOC104592199, LOC104595194, LOC104604139, LOC104602567, LOC104596676 -> Chlorophyll(ide) b reductase activity, and Vanillate O-demethylase oxygenase-like, C-terminal catalytic domain
LOC104586453, LOC104585991, LOC104594932, LOC104596219, LOC104596611 -> Mixed, incl. Chlorophyllase, and Chlorophyll synthase, ChlG
LOC104587323, LOC104606291, LOC104604584, LOC104608870, LOC104613423 -> Chlorophyll catabolic process
LOC104586085, LOC104595489, LOC104599845, LOC104605048, LOC104607727, LOC104605189 -> Mixed, incl. TNFR/NGFR cysteine-rich region, and Mitochondria-nucleus signaling pathway
LOC104587019, LOC104587193, LOC104588363, LOC104594566, LOC104600911, LOC104602694, LOC104603088, LOC104600193, LOC104604444, LOC104606672, LOC104604449, LOC104605839, LOC104610585, LOC104612300 -> Terpenoid backbone biosynthesis, and CAAX-protein geranylgeranyltransferase complex
LOC104587019, LOC104587193, LOC104588363, LOC104594566, LOC104600193 -> Protein farnesylation, and CAAX-protein geranylgeranyltransferase complex
LOC104602694, LOC104604444, LOC104606672, LOC104605839, LOC104610585 -> Prenylcysteine lyase, and Phytol/farnesol kinase
LOC104586542, LOC104587026, LOC104588126, LOC104585940, LOC104585955, LOC104591158, LOC104591164, LOC104587054, LOC104592059, LOC104593048, LOC104592906, LOC104589910, LOC104593455, LOC104591050, LOC104593852, LOC104591918, LOC104594490, LOC104596635, LOC104596797, LOC104600996, LOC104599997, LOC104601817, LOC104599759, LOC104604683, LOC104606231, LOC104607153, LOC104603898, LOC104608500, LOC104608375, LOC104610308, LOC104610317, LOC104610366, LOC104606946, LOC104607658, LOC104607774, LOC104611544, LOC104611546, LOC104608373, LOC104612472, LOC104609337, LOC104609660, LOC104613514, LOC104610300, LOC104610616, LOC104588709, LOC104603900, LOC104607145, LOC109115712 -> Cytochrome P450, E-class, group I
LOC104586542, LOC104587026, LOC104588126, LOC104585940, LOC104585955, LOC104591164, LOC104587054, LOC104592059, LOC104593048, LOC104592906, LOC104589910, LOC104591050, LOC104593852, LOC104591918, LOC104596635, LOC104596797, LOC104600996, LOC104599997, LOC104601817, LOC104607153, LOC104610308, LOC104610317, LOC104610366, LOC104606946, LOC104607658, LOC104607774, LOC104611544, LOC104611546, LOC104612472, LOC104609337, LOC104609660, LOC104613514, LOC104610300, LOC104588709, LOC104603900, LOC104607145, LOC109115712 -> Cytochrome P450
LOC104586542, LOC104587026, LOC104588126, LOC104585955, LOC104591164, LOC104587054, LOC104592059, LOC104593048, LOC104589910, LOC104591050, LOC104593852, LOC104596635, LOC104596797, LOC104599997, LOC104601817, LOC104607153, LOC104610308, LOC104610317, LOC104610366, LOC104606946, LOC104607658, LOC104607774, LOC104611544, LOC104609337, LOC104609660, LOC104613514, LOC104610300, LOC104588709, LOC104603900, LOC104607145, LOC109115712 -> Cytochrome P450, E-class, group I
LOC104586542, LOC104587026, LOC104585955, LOC104587054, LOC104592059, LOC104593048, LOC104589910, LOC104591050, LOC104596635, LOC104596797, LOC104599997, LOC104601817, LOC104607153, LOC104610317, LOC104610366, LOC104607658, LOC104611544, LOC104609337, LOC104609660, LOC104613514, LOC104610300, LOC104588709, LOC104603900, LOC104607145 -> Cytochrome P450, conserved site
LOC104587026, LOC104585955, LOC104587054, LOC104591050, LOC104596635, LOC104596797, LOC104601817, LOC104607153, LOC104610317, LOC104610366, LOC104607658, LOC104609337, LOC104609660, LOC104610300, LOC104588709, LOC104603900, LOC104607145 -> Cytochrome P450, conserved site
LOC104585955, LOC104587054, LOC104596635, LOC104607153, LOC104610317, LOC104610366, LOC104607658, LOC104609337, LOC104609660, LOC104588709, LOC104603900 -> Cytochrome P450, E-class, group I
LOC104596635, LOC104610317, LOC104610366, LOC104607658, LOC104588709 -> Brassinosteroid homeostasis, and Cytochrome P450, E-class, group I
LOC104586542, LOC104593048, LOC104589910, LOC104599997, LOC104613514 -> Mixed, incl. Cytochrome P450, E-class, group IV, and Wax biosynthetic process
LOC104585940, LOC104592906, LOC104591918, LOC104600996, LOC104611546, LOC104612472 -> Mixed, incl. Toxin biosynthetic process, and Gibberellin catabolic process
LOC104591158, LOC104593455, LOC104594490, LOC104599759, LOC104604683, LOC104606231, LOC104603898, LOC104608500, LOC104608375, LOC104608373, LOC104610616 -> Mixed, incl. Sporopollenin biosynthetic process, and S-glycoside biosynthetic process
LOC104591158, LOC104594490, LOC104604683, LOC104608373, LOC104610616 -> Mixed, incl. S-glycoside biosynthetic process, and Sporopollenin biosynthetic process
LOC104586837, LOC104586838, LOC104586612, LOC104591542, LOC104592352, LOC104595706, LOC104595327, LOC104595594, LOC104595015, LOC104597895, LOC104599689, LOC104601254, LOC104601194, LOC104603250, LOC104602761, LOC104601879, LOC104606137, LOC104609273, LOC104610557, LOC104610525, LOC104608289, LOC104609612 -> Brassinosteroid biosynthesis, and Wax biosynthetic process
LOC104586612, LOC104591542, LOC104592352, LOC104595706, LOC104595327, LOC104595594, LOC104595015, LOC104597895, LOC104599689, LOC104601254, LOC104601194, LOC104601879, LOC104609273, LOC104610557, LOC104608289, LOC104609612 -> Brassinosteroid biosynthesis
LOC104586612, LOC104591542, LOC104595706, LOC104595594, LOC104595015, LOC104601254, LOC104601194, LOC104601879, LOC104610557, LOC104608289 -> Brassinosteroid biosynthesis
LOC104586612, LOC104595706, LOC104595594, LOC104601194, LOC104610557 -> Brassinosteroid biosynthesis
LOC104592352, LOC104595327, LOC104597895, LOC104599689, LOC104609273 -> Brassinosteroid biosynthesis
LOC104586246, LOC104590553, LOC104594085, LOC104601530, LOC104588795 -> Mixed, incl. Ribosomal protein L14p/L23e, and Ribosomal protein L3, bacterial/organelle-type
LOC104586397, LOC104590700, LOC104592508, LOC104596274, LOC104611890 -> Mixed, incl. Toxin biosynthetic process, and Cytochrome P450, E-class, group IV
